Clostridium perfringens D SHDS0050

Carbohydrate-active enzymes of this genome, by CAZy family (locus or protein name [GenBank protein]).
Taxonomy ID: 107819
Lineage: cellular organisms; Bacteria; Bacillati; Bacillota; Clostridia; Eubacteriales; Clostridiaceae; Clostridium; Clostridium perfringens
Glycoside Hydrolases (GH) in 62 proteins; GlycosylTransferases (GT) in 29 proteins; Carbohydrate Esterases (CE) in 9 proteins; Carbohydrate-Binding Modules (CBM) in 30 proteins

GH1
  PL326_13625 [WEV12842.1]
GH2
  PL326_04320 [WEV13903.1]
  PL326_06695 [WEV14360.1]
  PL326_04700 [WEV13973.1]
  PL326_01020 (UidA) [WEV13312.1]
  PL326_08005 [WEV11838.1]
GH3
  PL326_01685 (fragment) [WEV13428.1]
  PL326_01680 (fragment) [WEV13427.1]
  PL326_01055 [WEV13319.1]
GH4
  PL326_01290 [WEV13359.1]
GH13
  PL326_03210 (TreC) [WEV13700.1]
GH16
  PL326_06000 [WEV14223.1]
GH20
  PL326_05920 [WEV14207.1]
  PL326_06780 [WEV14377.1]
GH23
  PL326_11690 [WEV12517.1]
GH25
  PL326_08240 [WEV11884.1]
  PL326_08480 (fragment) [WEV11931.1]
GH29
  PL326_03740 [WEV13793.1]
GH29+CBM32
  PL326_11095 [WEV12411.1]
GH31
  PL326_04790 [WEV13990.1]
  PL326_12120 (fragment) [WEV12596.1]
  PL326_12125 (fragment) [WEV12597.1]
  PL326_13830 [WEV12869.1]
GH31+CBM32
  PL326_07115 [WEV14439.1]
GH32
  PL326_09350 [WEV12093.1]
GH36
  PL326_02945 [WEV13652.1]
GH38
  PL326_12150 [WEV12602.1]
  PL326_04815 [WEV13995.1]
  PL326_08760 [WEV11983.1]
GH42
  PL326_01130 [WEV13332.1]
GH65
  PL326_05990 [WEV14221.1]
GH73
  PL326_15685 [WEV14623.1]
  PL326_07835 [WEV11805.1]
GH77
  PL326_13825 (MalQ) [WEV12868.1]
GH84
  PL326_04930 [WEV14018.1]
GH84+CBM32
  PL326_07850 (NagJ) [WEV11807.1]
GH84+CBM32+CBMnc+CBMnc
  PL326_08035 (NagK) [WEV11844.1]
GH85+CBM32
  PL326_01835 [WEV13452.1]
  PL326_04635 [WEV13961.1]
GH95+CBM51
  PL326_11090 [WEV12410.1]
GH101
  PL326_03895 [WEV13822.1]
GH101+CBM32
  PL326_07855 [WEV11808.1]
GH112
  PL326_03265 (GnpA) [WEV13710.1]
GH123
  PL326_08000 [WEV11837.1]
GH125
  PL326_02635 [WEV13594.1]
GH126
  PL326_11685 [WEV12516.1]
GH133
  PL326_13815 [WEV12867.1]
GH190
  PL326_15045 [WEV13076.1]
GHnc
  PL326_06120 [WEV14547.1]
  PL326_03530 [WEV13753.1]
  PL326_00310 [WEV13208.1]
  PL326_08910 [WEV12009.1]
GT2
  PL326_05125 [WEV14057.1]
  PL326_12090 [WEV12590.1]
  PL326_04025 [WEV13847.1]
  PL326_03510 [WEV13749.1]
GT4
  PL326_02870 [WEV13638.1]
  PL326_12920 [WEV12738.1]
  PL326_05135 (fragment) [WEV14544.1]
  PL326_03520 [WEV13751.1]
  PL326_12940 [WEV12742.1]
  PL326_03500 [WEV13747.1]
  PL326_03680 [WEV13782.1]
  PL326_07475 (PelF) [WEV14508.1]
  PL326_05130 (fragment) [WEV14058.1]
GT5
  PL326_00545 (GlgA) [WEV14526.1]
GT14
  PL326_03535 [WEV13754.1]
GT26
  PL326_03495 [WEV13746.1]
GT28
  PL326_12050 [WEV12584.1]
  PL326_12855 [WEV12725.1]
  PL326_04000 [WEV13842.1]
GT35
  PL326_00550 [WEV13237.1]
GT51
  PL326_11540 (fragment) [WEV14565.1]
GT119
  PL326_12450 (RodA) [WEV12657.1]
  PL326_11010 (SpovE) [WEV12396.1]
GT122
  PL326_05140 [WEV14059.1]
GTnc
  PL326_02845 [WEV13634.1]
  PL326_01730 [WEV13433.1]
  PL326_01745 [WEV13436.1]
  PL326_01735 [WEV13434.1]
  PL326_11065 [WEV12406.1]
CE4
  PL326_04685 [WEV13970.1]
  PL326_11055 (PdaA) [WEV12404.1]
  PL326_09060 [WEV12038.1]
  PL326_09740 [WEV12169.1]
  PL326_09215 [WEV12068.1]
  PL326_11280 (PdaB) [WEV12443.1]
  PL326_09445 [WEV12112.1]
CE7
  PL326_09670 [WEV12156.1]
CE9
  PL326_12675 (NagA) [WEV12698.1]
CBM13
  PL326_15760 (fragment) [WEV14637.1]
CBM32
  PL326_07120 [WEV14440.1]
CBM32+CBM32+CBM32+CBM51+CBM51+CBM51
  PL326_05780 [WEV14180.1]
CBM32+CBM32+CBM51+CBM51
  PL326_08045 [WEV11846.1]
CBM32+CBM32+GH20+CBM32
  PL326_08495 [WEV11934.1]
CBM32+CBM40+GH33
  PL326_03160 (NanJ) [WEV13690.1]
CBM32+GH36+CBM32
  PL326_07995 [WEV11836.1]
CBM34+GH13
  PL326_04570 [WEV13950.1]
  PL326_00555 [WEV13238.1]
CBM40
  PL326_09220 [WEV12069.1]
CBM40+GH33
  PL326_04055 (NanI) [WEV13852.1]
CBM41+CBM48+GH13+CBM41+GH13
  PL326_05845 (PulA) [WEV14192.1]
CBM48+GH13
  PL326_09635 (GlgB) [WEV12149.1]
  PL326_09450 (PulA) [WEV12113.1]
  PL326_09630 (PulA) [WEV12148.1]
CBM50
  PL326_12900 [WEV12734.1]
CBM51
  PL326_06700 [WEV14361.1]